Tryptophan metabolism in Vibrio parahaemolyticus PCV08 7
Subsystem of AGORA2 Vibrio parahaemolyticus PCV08 7, a genome-scale metabolic model of Vibrio parahaemolyticus PCV08 7, version 2.01. It holds 18 reactions and 39 genes.

1. 5-Hydroxy-L-Tryptophan Decarboxy-Lyase, EC 4.1.1.28
   5-hydroxy-L-tryptophan + proton -> Carbon dioxide + Serotonin  (cytosol)
   Genes: VPPCV08_RS0118950 or WP_023585579.1
   MetaNetX MNXR95078

2. 5-Hydroxykynurenamine Decarboxy-Lyase, EC 4.1.1.28
   5-hydroxykynurenine + proton -> 5-Hydroxykynurenamine + Carbon dioxide  (cytosol)
   Genes: VPPCV08_RS0118950 or WP_023585579.1
   MetaNetX MNXR279

3. Acetyl Coenzyme A C-Acetyltransferase, EC 2.3.1.9
   2 Acetyl-CoA <-> Acetoacetyl-CoA + Coenzyme A  (cytosol)
   Genes: (VPPCV08_RS0110735 or VPPCV08_RS0112935) or (WP_005457699.1 or WP_023585635.1 or VPPCV08_RS0116395 or WP_005458696.1 or VPPCV08_RS0114640 or VPPCV08_RS0119530) or (VPPCV08_RS0116395 or WP_023584836.1 or VPPCV08_RS0114640 or VPPCV08_RS0119530 or WP_023585034.1)
   Rhea 21039; KEGG R00238; MetaNetX MNXR95194

4. 2-Aminomuconate Reductase, EC 1.5.1.-
   2-aminomuconate(2-) + Water + proton + Nicotinamide adenine dinucleotide phosphate - reduced -> 2-oxoadipate(2-) + Nicotinamide adenine dinucleotide phosphate + Ammonium  (cytosol)
   Genes: WP_005467523.1
   KEGG R01938; MetaNetX MNXR95807

5. anthranilate synthase, EC 4.1.3.27
   chorismate + L-glutamine -> anthranilate + L-glutamate + proton + Pyruvate  (cytosol)
   Genes: 1276919.3.3147_2.peg or 1276919.3.3148_1.peg
   MetaNetX MNXR32743

6. anthranilate phosphoribosyltransferase, EC 2.4.2.18
   anthranilate + 5-Phospho-alpha-D-ribose 1-diphosphate -> Diphosphate + N-(5-Phospho-D-ribosyl)anthranilate  (cytosol)
   Genes: 1276919.3.3146_5.peg
   MetaNetX MNXR68365

7. phosphoribosylanthranilate isomerase, EC 5.3.1.24
   N-(5-Phospho-D-ribosyl)anthranilate <-> 1-(2-Carboxyphenylamino)-1-deoxy-D-ribulose 5-phosphate  (cytosol)
   Genes: 1276919.3.3145_9_6.peg
   MetaNetX MNXR4422

8. indole-3-glycerol-phosphate synthase, EC 4.1.1.48
   1-(2-Carboxyphenylamino)-1-deoxy-D-ribulose 5-phosphate + proton -> C-(3-Indolyl)-glycerol 3-phosphate + Carbon dioxide + Water  (cytosol)
   Genes: 1276919.3.3145_9_6.peg
   MetaNetX MNXR3091

9. tryptophan synthase (indoleglycerol phosphate), EC 4.2.1.20
   C-(3-Indolyl)-glycerol 3-phosphate + L-serine -> Glyceraldehyde 3-phosphate + Water + L-tryptophan  (cytosol)
   Genes: 1276919.3.3143_10.peg or 1276919.3.3144_11.peg
   MetaNetX MNXR7565

10. (1S,2R)-1-C-(indol-3-yl)glycerol 3-phosphate, EC 4.2.1.20
   C-(3-Indolyl)-glycerol 3-phosphate <-> Glyceraldehyde 3-phosphate + Indole  (cytosol)
   Genes: (VPPCV08_RS0115775 and VPPCV08_RS0115770) or VPPCV08_RS0100900
   MetaNetX MNXR9546

11. tryptophan synthase (indole), EC 4.2.1.122, 4.2.1.20
   Indole + L-serine -> Water + L-tryptophan  (cytosol)
   Genes: (VPPCV08_RS0115775 and VPPCV08_RS0115770) or VPPCV08_RS0100900

12. L-Tryptophan Decarboxy-Lyase, EC 4.1.1.28
   proton + L-tryptophan -> Carbon dioxide + Tryptamine  (cytosol)
   Genes: VPPCV08_RS0118950 or WP_023585579.1
   Rhea 30342; KEGG R00685; MetaNetX MNXR101250

13. Tryptophanase (L-tryptophan) irreversible
   Water + L-tryptophan -> Indole + Ammonium + Pyruvate  (cytosol)
   Genes: VPPCV08_RS0106105

14. anthranilate synthase 2, EC 4.1.3.27
   chorismate + Ammonium -> anthranilate + Water + proton + Pyruvate  (cytosol)
   Genes: (VPPCV08_RS0115795 and VPPCV08_RS0115790) or (VPPCV08_RS0120205 or WP_005464610.1)
   MetaNetX MNXR81688

15. 5-(2-Formylethyl)-4,6-dihydroxypicolinate: NADP+ Oxidoreductase
   5-(beta-Formylethyl)-4,6-dihydroxypicolinate + Water + Nicotinamide adenine dinucleotide phosphate <-> 5-(beta-Carboxyethyl)-4,6-dihydroxypicolinate + 2 proton + Nicotinamide adenine dinucleotide phosphate - reduced  (cytosol)
   Genes: VPPCV08_RS0114715 or VPPCV08_RS0114980 or WP_023585252.1 or WP_005460137.1

16. 5-(2-Formylethyl)-4,6-dihydroxypicolinate: NAD+ Oxidoreductase
   5-(beta-Formylethyl)-4,6-dihydroxypicolinate + Water + Nicotinamide adenine dinucleotide <-> 5-(beta-Carboxyethyl)-4,6-dihydroxypicolinate + 2 proton + Nicotinamide adenine dinucleotide - reduced  (cytosol)
   Genes: VPPCV08_RS0114715 or VPPCV08_RS0114980 or WP_023585252.1 or WP_005460137.1

17. Catalase, EC 1.11.1.6
   2 3-hydroxyanthranilate + 4 O2 -> Cinnavalininate + 2 Hydrogen peroxide + 4 proton + 2 superoxide  (cytosol)
   Genes: WP_005485261.1 or VPPCV08_RS0108660 or WP_023583937.1 or VPPCV08_RS0108975 or VPPCV08_RS0102080 or VPPCV08_RS0111485 or WP_005483247.1
   KEGG R02670

18. Picolinic Acid Decarboxylase, EC 4.1.1.45
   cis,cis-2-amino-3-(3-oxoprop-1-enyl)but-2-enedioate + proton -> 2-aminomuconate 6-semialdehyde(1-) + Carbon dioxide  (cytosol)
   Genes: WP_005478630.1
   Rhea 16560; KEGG R04323; MetaNetX MNXR102410

Genes: VPPCV08_RS0118950, WP_023585579.1, VPPCV08_RS0110735, VPPCV08_RS0112935, WP_005457699.1, WP_023585635.1, VPPCV08_RS0116395, WP_005458696.1, VPPCV08_RS0114640, VPPCV08_RS0119530, WP_023584836.1, WP_023585034.1, WP_005467523.1, 1276919.3.3146_5.peg, 1276919.3.3147_2.peg, 1276919.3.3148_1.peg, VPPCV08_RS0115795, VPPCV08_RS0115790, VPPCV08_RS0120205, WP_005464610.1, VPPCV08_RS0114715, VPPCV08_RS0114980, WP_023585252.1, WP_005460137.1, WP_005485261.1, VPPCV08_RS0108660, WP_023583937.1, VPPCV08_RS0108975, VPPCV08_RS0102080, VPPCV08_RS0111485, WP_005483247.1, 1276919.3.3145_9_6.peg, WP_005478630.1, VPPCV08_RS0106105, 1276919.3.3143_10.peg, 1276919.3.3144_11.peg, VPPCV08_RS0115775, VPPCV08_RS0115770, VPPCV08_RS0100900